A KEGG organism pathway
Organism: Rickettsia rickettsii Iowa (Prokaryotes > Bacteria > Alphaproteobacteria > Rickettsia)
Derived from the reference map by orthology, which does not show that the pathway is active here.

[Reaction sequence 1 (genes listed for only part of it)]
Step 1: Acetyl-CoA => Pyruvate. Reaction R01196 or R10866. No gene is listed for this step.
Step 2: Pyruvate => Phosphoenolpyruvate. ATP + Pyruvate + Orthophosphate <=> AMP + Phosphoenolpyruvate + Diphosphate (R00206, EC 2.7.9.1). Catalysed by pyruvate, orthophosphate dikinase: RrIowa_0808.
Step 3: Phosphoenolpyruvate => Oxaloacetate. Reaction R00345. No gene is listed for this step.
Step 4: Oxaloacetate => (S)-Malate. (S)-Malate + NAD+ <=> Oxaloacetate + NADH + H+ (R00342, EC 1.1.1.37). Catalysed by malate dehydrogenase: RrIowa_0618.
Step 5: (S)-Malate <=> Fumarate. (S)-Malate <=> Fumarate + H2O (R01082, EC 4.2.1.2). Catalysed by fumarate hydratase, class II: RrIowa_1204.
Step 6: Fumarate <=> Succinate. Quinone + Succinate <=> Hydroquinone + Fumarate (R02164, EC 1.3.5.1). Catalysed by succinate dehydrogenase flavoprotein subunit: RrIowa_0211; succinate dehydrogenase iron-sulfur subunit: RrIowa_0091; succinate dehydrogenase cytochrome b subunit: RrIowa_0209; succinate dehydrogenase membrane anchor subunit: RrIowa_0210.
Step 7: Succinate => Succinyl-CoA. ATP + Succinate + CoA <=> ADP + Orthophosphate + Succinyl-CoA (R00405, EC 6.2.1.5). Catalysed by succinyl-CoA synthetase alpha subunit: RrIowa_0712; succinyl-CoA synthetase beta subunit: RrIowa_0713.
Step 8: Succinyl-CoA => 2-Oxoglutarate. Reaction R01197. No gene is listed for this step.
Step 9: 2-Oxoglutarate => Isocitrate. Isocitrate + NADP+ <=> 2-Oxoglutarate + CO2 + NADPH + H+ (R00267, EC 1.1.1.42). Catalysed by isocitrate dehydrogenase: RrIowa_0425.
Step 10: Isocitrate => cis-Aconitate. Isocitrate <=> cis-Aconitate + H2O (R01900, EC 4.2.1.3). Catalysed by aconitate hydratase A / 2-methylisocitrate dehydratase: RrIowa_1443.
Step 11: cis-Aconitate => Citrate. Citrate <=> cis-Aconitate + H2O (R01325, EC 4.2.1.3). Catalysed by aconitate hydratase A / 2-methylisocitrate dehydratase: RrIowa_1443.
Step 12: Citrate => (3S)-Citryl-CoA. Reaction R01322. No gene is listed for this step.
Step 13: (3S)-Citryl-CoA => Oxaloacetate + Acetyl-CoA. Reaction R00354. No gene is listed for this step.

[Further reactions]
- 10-Formyltetrahydrofolate => 5,10-Methenyltetrahydrofolate. 5,10-Methenyltetrahydrofolate + H2O <=> 10-Formyltetrahydrofolate + H+ (R01655, EC 3.5.4.9). Catalysed by methylenetetrahydrofolate dehydrogenase (NADP+) / methenyltetrahydrofolate cyclohydrolase: RrIowa_0761.
- 5,10-Methenyltetrahydrofolate => 5,10-Methylenetetrahydrofolate. 5,10-Methylenetetrahydrofolate + NADP+ <=> 5,10-Methenyltetrahydrofolate + NADPH (R01220, EC 1.5.1.5). Catalysed by methylenetetrahydrofolate dehydrogenase (NADP+) / methenyltetrahydrofolate cyclohydrolase: RrIowa_0761.

The pathway described above: Carbon fixation pathways in prokaryotes - Rickettsia rickettsii Iowa
KEGG pathway rrj00720
Class: Metabolism > Energy metabolism
